Protein translocation > chloroplast > thylakoid membrane Tat translocation system
Elaeis guineensis, MapMan bin assignment (PLAZA 5.0)

Identifier: 23.1.6
Parent bin: Protein translocation > chloroplast
Child terms with annotated genes: Protein translocation > chloroplast > thylakoid membrane Tat translocation system > component cpTatC (2); Protein translocation > chloroplast > thylakoid membrane Tat translocation system > component Tha4 (2); Protein translocation > chloroplast > thylakoid membrane Tat translocation system > component HCF106 (2)

Protein translocation > chloroplast > thylakoid membrane Tat translocation system > component cpTatC (2):
- p5.00_sc00008_p0167
- p5.00_sc00061_p0047

Protein translocation > chloroplast > thylakoid membrane Tat translocation system > component Tha4 (2):
- p5.00_sc00072_p0035
- p5.00_sc00127_p0066

Protein translocation > chloroplast > thylakoid membrane Tat translocation system > component HCF106 (2):
- p5.00_sc00017_p0203
- p5.00_sc00134_p0063
